Glycine biosynthesis in Companilactobacillus kimchiensis

Class: Amino-acid biosynthesis. Proteins placed by automatic annotation (unreviewed entries).

Sub-pathway: glycine from L-serine
Step 1 of 1: glycine hydroxymethyltransferase (EC 2.1.2.1). Genes: glyA (IV57_GL001626, A0A0R2LCY0)
  (6R)-5,10-methylene-5,6,7,8-tetrahydrofolate + glycine + H2O = (6S)-5,6,7,8-tetrahydrofolate + L-serine [RHEA:15481]
